Purine nucleoside salvage in Mycobacterium syngnathidarum

Class: Purine metabolism. Proteins placed by automatic annotation (unreviewed entries).

Member: purine-nucleoside phosphorylase (EC 2.4.2.1). Genes: BKG61_19610 (A0A1S1JZ11)
  a purine D-ribonucleoside + phosphate = a purine nucleobase + alpha-D-ribose 1-phosphate [RHEA:19805]
Member: purine-nucleoside phosphorylase (EC 2.4.2.1). Genes: BKG61_20295 (A0A1S1JXR9)
  a purine 2'-deoxy-D-ribonucleoside + phosphate = a purine nucleobase + 2-deoxy-alpha-D-ribose 1-phosphate [RHEA:36431]
